CDP-diacylglycerol biosynthesis in Lutibacter oceani

Class: Phospholipid metabolism. Proteins placed by automatic annotation (unreviewed entries).

Sub-pathway: CDP-diacylglycerol from sn-glycerol 3-phosphate
Step 3 of 3: phosphatidate cytidylyltransferase (EC 2.7.7.41). Genes: BX611_0174 (A0A3D9RSF7)
  a 1,2-diacyl-sn-glycero-3-phosphate + CTP + H(+) = a CDP-1,2-diacyl-sn-glycerol + diphosphate [RHEA:16229]
